# Phenylalanine metabolism - Neopusillimonas aromaticivorans
KEGG pathway narm00360
Organism: Neopusillimonas aromaticivorans (Prokaryotes > Bacteria > Betaproteobacteria > Neopusillimonas)
Projected from a reference pathway through KEGG orthologs, so not all of it need apply to this organism.
Only part of this genome's gene assignments is listed here.
Class: Metabolism > Amino acid metabolism

Reactions:
* trans-Cinnamate => cis-3-(3-Carboxyethenyl)-3,5-cyclohexadiene-1,2-diol. trans-Cinnamate + Oxygen + NADH + H+ <=> cis-3-(3-Carboxyethenyl)-3,5-cyclohexadiene-1,2-diol + NAD+ (R06783, EC 1.14.12.19). Catalysed by 3-phenylpropionate/trans-cinnamate dioxygenase ferredoxin reductase component: N7E01_09770.
* 2-(1,2-Epoxy-1,2-dihydrophenyl)acetyl-CoA <=> 2-Oxepin-2(3H)-ylideneacetyl-CoA (R09837, EC 5.3.3.18). Catalysed by 2-(1,2-epoxy-1,2-dihydrophenyl)acetyl-CoA isomerase: paaG (N7E01_15570).
* 3-Oxo-5,6-dehydrosuberyl-CoA => 5-Carboxy-2-pentenoyl-CoA. 3-Oxo-5,6-dehydrosuberyl-CoA + CoA <=> 5-Carboxy-2-pentenoyl-CoA + Acetyl-CoA (R09839, EC 2.3.1.223). Catalysed by 2-(1,2-epoxy-1,2-dihydrophenyl)acetyl-CoA isomerase: paaG.
* 5-Carboxy-2-pentenoyl-CoA => (3S)-3-Hydroxyadipyl-CoA. 5-Carboxy-2-pentenoyl-CoA + H2O <=> (3S)-3-Hydroxyadipyl-CoA (R06942, EC 4.2.1.17). Catalysed by enoyl-CoA hydratase: N7E01_04975.
* (3S)-3-Hydroxyadipyl-CoA => 3-Oxoadipyl-CoA. (3S)-3-Hydroxyadipyl-CoA + NAD+ <=> 3-Oxoadipyl-CoA + NADH + H+ (R06941, EC 1.1.1.157). Catalysed by 3-hydroxybutyryl-CoA dehydrogenase: N7E01_04905.
* Phenylpropanoate => cis-3-(Carboxy-ethyl)-3,5-cyclo-hexadiene-1,2-diol. Phenylpropanoate + Oxygen + NADH + H+ <=> cis-3-(Carboxy-ethyl)-3,5-cyclo-hexadiene-1,2-diol + NAD+ (R06782, EC 1.14.12.19). Catalysed by 3-phenylpropionate/trans-cinnamate dioxygenase ferredoxin reductase component: N7E01_09770.
